Organism: Mucor circinelloides 1006PhL. Proteins placed by automatic annotation (unreviewed entries).

Sub-pathway: CTP from cytidine
Step 1 of 3: uridine/cytidine kinase (EC 2.7.1.48). Genes: HMPREF1544_04927 (S2JEE5)
  cytidine + ATP = CMP + ADP + H(+) [RHEA:24674]
  uridine + ATP = UMP + ADP + H(+) [RHEA:16825]

Pathway: CTP biosynthesis via salvage pathway (pyrimidine metabolism) in Mucor circinelloides 1006PhL.
